Organism: Chenopodium quinoa
Source: MapMan bin assignment (MapMan store resource 546)

Genes assigned to this bin (7):
aur62016175-ra, aur62025381-ra, aur62025382-ra, aur62025383-ra, aur62028367-ra, aur62028370-ra, aur62035093-ra

MapMan bin: Lipid metabolism > lipid droplet-associated activities > peroxygenase (CALEOSIN/CLO/PXG)
Identifier: 5.8.3
Parent bin: Lipid metabolism > lipid droplet-associated activities
